A KEGG organism pathway
Organism: Vagococcus penaei (Prokaryotes > Bacteria > Bacilli > Vagococcus)
Projected from a reference pathway through KEGG orthologs, so not all of it need apply to this organism.

## Interactions and regulation (reference wiring, genes placed by orthology)
  BW732_03620 [ampC] inhibits beta-Lactam antibiotics.
  beta-Lactam antibiotics inhibits BW732_09620 [mrcA], BW732_10025 [pbp1b], BW732_07310 [pbp2A], BW732_02390 [pbp2B] and BW732_09385 [pbp2X].
  BW732_03190 [penP] inhibits beta-Lactam antibiotics.

## Genes
  BW732_03620: hypothetical protein [K01467; EC 3.5.2.6]
  BW732_03190: hypothetical protein [K17836; EC 3.5.2.6]
  BW732_09620: hypothetical protein [K05366; EC 2.4.99.28, 3.4.16.4]
  BW732_10025: hypothetical protein [K03693]
  BW732_07310: penicillin-binding protein [K12555; EC 2.4.99.28, 3.4.16.4]
  BW732_02390: hypothetical protein [K00687]
  BW732_09385: hypothetical protein [K12556]

Name of this pathway: beta-Lactam resistance - Vagococcus penaei
KEGG pathway vpi01501
Class: Human Diseases > Drug resistance: antimicrobial
